# Pseudomonas canadensis Q3-1

Carbohydrate-active enzymes of this genome, by CAZy family (locus or protein name [GenBank protein]).
Taxonomy ID: 915099
Lineage: cellular organisms; Bacteria; Pseudomonadati; Pseudomonadota; Gammaproteobacteria; Pseudomonadales; Pseudomonadaceae; Pseudomonas
Glycoside Hydrolases (GH) in 38 proteins; GlycosylTransferases (GT) in 44 proteins; Polysaccharide Lyases (PL) in 3 proteins; Carbohydrate Esterases (CE) in 4 proteins; Carbohydrate-Binding Modules (CBM) in 7 proteins

GH3
  RMQ99_09915 (NagZ) [WNJ86876.1]
  RMQ99_09120 (BglX) [WNJ86729.1]
GH8
  RMQ99_03705 (BcsZ) [WNJ85696.1]
GH13
  RMQ99_25385 (TreC) [WNJ84405.1]
  RMQ99_15320 [WNJ82497.1]
  RMQ99_15325 (TreS) [WNJ82498.1]
  RMQ99_17120 [WNJ82841.1]
  RMQ99_16925 (TreS) [WNJ82805.1]
GH15
  RMQ99_12490 [WNJ87357.1]
GH17
  RMQ99_11575 [WNJ87193.1]
GH17+GT2
  RMQ99_08430 [WNJ86596.1]
GH19
  RMQ99_08080 [WNJ86528.1]
GH23
  RMQ99_11090 [WNJ87099.1]
  RMQ99_25365 (MltF) [WNJ84401.1]
  RMQ99_10850 [WNJ87054.1]
  RMQ99_23220 [WNJ83999.1]
  RMQ99_09850 [WNJ86863.1]
GH23+CBM50+CBM50
  RMQ99_14720 [WNJ82380.1]
GH25
  RMQ99_18905 [WNJ83183.1]
GH39
  RMQ99_12400 [WNJ87339.1]
GH50
  RMQ99_08785 [WNJ86665.1]
GH68
  RMQ99_13310 [WNJ87514.1]
GH73
  RMQ99_22325 (FlgJ) [WNJ83828.1]
GH77
  RMQ99_17115 (MalQ) [WNJ82840.1]
GH102
  RMQ99_28495 [WNJ84990.1]
GH103
  RMQ99_01400 (MltB) [WNJ85269.1]
  RMQ99_01435 [WNJ85274.1]
GH186
  RMQ99_08190 [WNJ86548.1]
  RMQ99_04055 [WNJ85763.1]
GHnc
  RMQ99_03325 [WNJ85626.1]
  RMQ99_12940 [WNJ87445.1]
  RMQ99_18250 [WNJ83056.1]
  RMQ99_23685 (MltG) [WNJ84087.1]
  RMQ99_01405 [WNJ85270.1]
GT2
  RMQ99_07120 (Alg8) [WNJ86342.1]
  RMQ99_04570 [WNJ85862.1]
  RMQ99_04060 (MdoH) [WNJ85764.1]
  RMQ99_03695 (BcsA) [WNJ85694.1]
  RMQ99_22870 [WNJ83930.1]
  RMQ99_10700 [WNJ87024.1]
  RMQ99_03030 (PgaC) [WNJ85570.1]
  RMQ99_10690 [WNJ87022.1]
  RMQ99_04355 [WNJ85819.1]
  RMQ99_12420 [WNJ87343.1]
  RMQ99_16405 (ArnC) [WNJ82705.1]
  RMQ99_17150 [WNJ82847.1]
GT2+GT2+GTnc
  RMQ99_22550 [WNJ83870.1]
GT4
  RMQ99_04565 [WNJ85861.1]
  RMQ99_10670 [WNJ87018.1]
  RMQ99_22855 [WNJ83927.1]
  RMQ99_12405 [WNJ87340.1]
  RMQ99_12395 [WNJ87338.1]
  RMQ99_22880 [WNJ83932.1]
  RMQ99_12390 [WNJ87337.1]
  RMQ99_02565 [WNJ87719.1]
  RMQ99_04515 [WNJ85851.1]
GT4+GT4+GT4
  RMQ99_22935 [WNJ83943.1]
GT5
  RMQ99_17105 (GlgA) [WNJ82838.1]
GT9
  RMQ99_04510 (WaaC) [WNJ85850.1]
  RMQ99_04505 (WaaF) [WNJ85849.1]
GT19
  RMQ99_08545 (LpxB) [WNJ86618.1]
GT28
  RMQ99_06920 (MurG) [WNJ86303.1]
GT30
  RMQ99_04620 (WaaA) [WNJ85872.1]
GT35
  RMQ99_03940 [WNJ85741.1]
GT51
  RMQ99_26375 (PbpC) [WNJ84593.1]
  RMQ99_02245 (MrcB) [WNJ85428.1]
  RMQ99_04225 [WNJ85795.1]
  RMQ99_05290 (PbpC) [WNJ86000.1]
  RMQ99_28155 (MtgA) [WNJ84925.1]
GT83
  RMQ99_20485 (ArnT) [WNJ83484.1]
  RMQ99_16420 (ArnT) [WNJ82708.1]
GT104
  RMQ99_10970 (EarP) [WNJ87077.1]
GT119
  RMQ99_06915 (FtsW) [WNJ86302.1]
GT121
  RMQ99_04575 [WNJ85863.1]
GTnc
  RMQ99_10685 [WNJ87021.1]
  RMQ99_15250 [WNJ82483.1]
PL1
  RMQ99_13305 [WNJ87513.1]
PL5
  RMQ99_07090 [WNJ86337.1]
PL7
  RMQ99_28560 [WNJ85003.1]
CE4
  RMQ99_21860 (PuuE) [WNJ83738.1]
CE4+GH153
  RMQ99_03025 (PgaB) [WNJ85569.1]
CE9
  RMQ99_25335 (NagA) [WNJ84397.1]
CE11
  RMQ99_06950 (LpxC) [WNJ86309.1]
CBM48+GH13
  RMQ99_17110 (TreZ) [WNJ82839.1]
  RMQ99_15330 (GlgB) [WNJ82499.1]
  RMQ99_17130 (GlgX) [WNJ82843.1]
CBM50
  RMQ99_08630 [WNJ86634.1]
  RMQ99_03555 (LysM) [WNJ85668.1]
  RMQ99_04750 [WNJ85897.1]